A KEGG organism pathway
Organism: Actinobacillus suis ATCC 33415 (Prokaryotes > Bacteria > other Gammaproteobacteria > Actinobacillus)
The steps and any description are KEGG's general ones. This genome's genes are matched to them by orthology.

Reaction sequence 1 (genes listed for only part of it)
1. GTP => 2,5-Diamino-6-(5-phospho-D-ribosylamino)pyrimidin-4(3H)-one. GTP + 4 H2O <=> Formate + 2,5-Diamino-6-(5-phospho-D-ribosylamino)pyrimidin-4(3H)-one + 2 Orthophosphate (R00425, EC 3.5.4.25). Catalysed by 3,4-dihydroxy 2-butanone 4-phosphate synthase / GTP cyclohydrolase II: ASU1_05145.
2. 2,5-Diamino-6-(5-phospho-D-ribosylamino)pyrimidin-4(3H)-one => 5-Amino-6-(5'-phosphoribosylamino)uracil. 2,5-Diamino-6-(5-phospho-D-ribosylamino)pyrimidin-4(3H)-one + H2O <=> 5-Amino-6-(5'-phosphoribosylamino)uracil + Ammonia (R03459, EC 3.5.4.26). Catalysed by diaminohydroxyphosphoribosylaminopyrimidine deaminase / 5-amino-6-(5-phosphoribosylamino)uracil reductase: ASU1_05155.
3. 5-Amino-6-(5'-phosphoribosylamino)uracil => 5-Amino-6-(5'-phospho-D-ribitylamino)uracil. 5-Amino-6-(5'-phospho-D-ribitylamino)uracil + NADP+ <=> 5-Amino-6-(5'-phosphoribosylamino)uracil + NADPH + H+ (R03458, EC 1.1.1.193). Catalysed by diaminohydroxyphosphoribosylaminopyrimidine deaminase / 5-amino-6-(5-phosphoribosylamino)uracil reductase: ASU1_05155.
4. 5-Amino-6-(5'-phospho-D-ribitylamino)uracil => 5-Amino-6-(1-D-ribitylamino)uracil. Reaction R07280. No gene is listed for this step.
5. New starting compound: D-Ribulose 5-phosphate => L-3,4-Dihydroxybutan-2-one 4-phosphate. D-Ribulose 5-phosphate <=> L-3,4-Dihydroxybutan-2-one 4-phosphate + Formate (R07281, EC 4.1.99.12). Catalysed by 3,4-dihydroxy 2-butanone 4-phosphate synthase / GTP cyclohydrolase II: ASU1_05145.
6. 5-Amino-6-(1-D-ribitylamino)uracil + L-3,4-Dihydroxybutan-2-one 4-phosphate => 6,7-Dimethyl-8-(D-ribityl)lumazine. 5-Amino-6-(1-D-ribitylamino)uracil + L-3,4-Dihydroxybutan-2-one 4-phosphate <=> 6,7-Dimethyl-8-(D-ribityl)lumazine + 2 H2O + Orthophosphate (R04457, EC 2.5.1.78). Catalysed by 6,7-dimethyl-8-ribityllumazine synthase: ribH (ASU1_05140).
7. 6,7-Dimethyl-8-(D-ribityl)lumazine => Riboflavin. 2 6,7-Dimethyl-8-(D-ribityl)lumazine <=> Riboflavin + 5-Amino-6-(1-D-ribitylamino)uracil (R00066, EC 2.5.1.9). Catalysed by riboflavin synthase: ASU1_05150.
8. Riboflavin => FMN. ATP + Riboflavin <=> ADP + FMN (R00549, EC 2.7.1.26). Catalysed by riboflavin kinase / FMN adenylyltransferase: ASU1_07035.
9. FMN => FAD. ATP + FMN <=> Diphosphate + FAD (R00161, EC 2.7.7.2). Catalysed by riboflavin kinase / FMN adenylyltransferase: ASU1_07035.

Further reactions
  FMN => Riboflavin. FMN + H2O <=> Riboflavin + Orthophosphate (R00548, EC 3.1.3.2). Catalysed by acid phosphatase (class B): aphA (ASU1_07230).
  FMN => Reduced FMN. Reduced FMN + NAD+ <=> FMN + NADH + H+ (R05705, EC 1.5.1.36). Catalysed by flavin reductase (NADH): ASU1_11085.
  Dimethylallyl phosphate + Reduced FMN => Prenylated FMNH2. Dimethylallyl phosphate + Reduced FMN <=> Prenylated FMNH2 + Orthophosphate (R11225, EC 2.5.1.129). Catalysed by flavin prenyltransferase: ASU1_03150.
  Riboflavin => Reduced riboflavin. Reduced riboflavin + NAD+ <=> Riboflavin + NADH + H+ (R09750, EC 1.5.1.36). Catalysed by flavin reductase (NADH): ASU1_11085.
  FAD => FADH2. FADH2 + NAD+ <=> FAD + NADH + H+ (R09748, EC 1.5.1.36). Catalysed by flavin reductase (NADH): ASU1_11085.
  Dimethylallyl diphosphate => Dimethylallyl phosphate. Dimethylallyl diphosphate + H2O <=> Dimethylallyl phosphate + Orthophosphate (R12896, EC 3.6.1.-). Catalysed by ADP-ribose diphosphatase: ASU1_07545; phosphatase NudJ: ASU1_05420.
  Prenol => Dimethylallyl phosphate. Prenol + ATP <=> Dimethylallyl phosphate + ADP (R12897, EC 2.7.1.-). Catalysed by hydroxyethylthiazole kinase: ASU1_04130.

This pathway is Riboflavin metabolism - Actinobacillus suis ATCC 33415.
KEGG pathway ass00740
Class: Metabolism > Metabolism of cofactors and vitamins
